Regulation of lipolysis in adipocytes - Budorcas taxicolor (takin)
KEGG pathway btax04923
Organism: Budorcas taxicolor (takin) (Eukaryotes > Animals > Mammals > Artiodactyla)
The steps and any description are KEGG's general ones. This genome's genes are matched to them by orthology.
Class: Organismal Systems > Endocrine system

Interactions and regulation (reference wiring, genes placed by orthology)
* Corticosterone indirectly induces expression of PNPLA2.
* PNPLA2 binds ABHD5.
* TSHB/CGA activates TSHR.
* TSHR activates GNAS/128058829 [GNAS].
* GNAS/128058829 [GNAS] activates ADCY1 group (ADCY1, ADCY2, ADCY3, ADCY4, ADCY5, ADCY6, ADCY7, ADCY8, ADCY9).
* ADCY1 group activates 3',5'-Cyclic AMP.
* 3',5'-Cyclic AMP activates PRKACB/PRKACA.
* PRKACB/PRKACA activates PLIN1 and LIPE by phosphorylation.
* L-Adrenaline activates ADRB1/ADRB2/ADRB3.
* ADRB1/ADRB2/ADRB3 activates GNAS/128058829 [GNAS].
* L-Noradrenaline activates ADRB1/ADRB2/ADRB3.
* CIDEC binds PLIN1.
* 128059520 [FABP4] binds Fatty acid.
* NPPA activates NPR1.
* NPR1 activates 3',5'-Cyclic GMP.
* 3',5'-Cyclic GMP activates PRKG1/PRKG2.
* PRKG1/PRKG2 activates PLIN1 and LIPE by phosphorylation.
* INS activates INSR.
* INSR activates IRS1 group (IRS1, IRS2, IRS4, 128043668 [IRS3]).
* INSR indirectly activates 128068578 [PLA2G16] group (128068578 [PLA2G16], 128068580 [PLA2G16], 128068581 [PLA2G16], 128068582 [PLA2G16], 128068774 [PLA2G16], 128068776 [PLA2G16], 128068777 [PLA2G16], 128068778 [PLA2G16]).
* INSR indirectly represses expression of PNPLA2.
* 128068578 [PLA2G16] group activates Arachidonate.
* IRS1 group activates PIK3CB group (PIK3CB, PIK3CD, PIK3CA, PIK3R3, PIK3R2, PIK3R1).
* PIK3CB group indirectly activates AKT3/AKT2/AKT1.
* AKT3/AKT2/AKT1 activates PDE3B.
* Adenosine activates ADORA1.
* ADORA1 activates GNAI3/GNAI1/GNAI2.
* GNAI3/GNAI1/GNAI2 inhibits ADCY1 group.
* Prostaglandin E2 activates PTGER3.
* PTGER3 activates GNAI3/GNAI1/GNAI2.
* NPY activates NPY1R.
* NPY1R activates GNAI3/GNAI1/GNAI2.

Genes
* PTGS1 (128055815): prostaglandin G/H synthase 1 [K00509; EC 1.14.99.1]
* PIK3CB (128045803): phosphatidylinositol 4,5-bisphosphate 3-kinase catalytic subunit beta isoform [K00922; EC 2.7.1.153]
* PIK3CD (128061813): phosphatidylinositol 4,5-bisphosphate 3-kinase catalytic subunit delta isoform isoform X1 [K00922; EC 2.7.1.153]
* PIK3CA (128068699): phosphatidylinositol 4,5-bisphosphate 3-kinase catalytic subunit alpha isoform [K00922; EC 2.7.1.153]
* MGLL (128049433): monoglyceride lipase isoform X1 [K01054; EC 3.1.1.23]
* PIK3R3 (128044474): phosphatidylinositol 3-kinase regulatory subunit gamma [K02649]
* PIK3R2 (128050540): phosphatidylinositol 3-kinase regulatory subunit beta [K02649]
* PIK3R1 (128066235): phosphatidylinositol 3-kinase regulatory subunit alpha [K02649]
* ADRB1 (128067997): beta-1 adrenergic receptor [K04141]
* ADRB2 (128050904): beta-2 adrenergic receptor [K04142]
* ADRB3 (128068312): beta-3 adrenergic receptor [K04143]
* NPY1R (128049951): neuropeptide Y receptor type 1 [K04204]
* TSHR (128054418): thyrotropin receptor [K04249]
* PTGER3 (128044674): prostaglandin E2 receptor EP3 subtype isoform X1 [K04260]
* ADORA1 (128061784): adenosine receptor A1 [K04265]
* PRKACB (128044465): cAMP-dependent protein kinase catalytic subunit beta [K04345; EC 2.7.11.11]
* PRKACA (128050339): cAMP-dependent protein kinase catalytic subunit alpha [K04345; EC 2.7.11.11]
* AKT3 (128061491): RAC-gamma serine/threonine-protein kinase [K04456; EC 2.7.11.1]
* AKT2 (128063870): RAC-beta serine/threonine-protein kinase [K04456; EC 2.7.11.1]
* AKT1 (128067048): RAC-alpha serine/threonine-protein kinase [K04456; EC 2.7.11.1]
* INS (128069208): insulin [K04526]
* INSR (128050313): insulin receptor isoform X1 [K04527; EC 2.7.10.1]
* GNAI3 (128044413): guanine nucleotide-binding protein G(i) subunit alpha-3 [K04630]
* GNAI1 (128046449): guanine nucleotide-binding protein G(i) subunit alpha-1 [K04630]
* GNAI2 (128057155): guanine nucleotide-binding protein G(i) subunit alpha-2 [K04630]
* GNAS (128058250): guanine nucleotide-binding protein G(s) subunit alpha isoforms XLas [K04632]
* 128058829: guanine nucleotide-binding protein G(s) subunit alpha [K04632]
* NPY (128046967): pro-neuropeptide Y [K05232]
* TSHB (128045676): thyrotropin subunit beta [K05251]
* IRS2 (128057660): LOW QUALITY PROTEIN: insulin receptor substrate 2 [K07187]
* LIPE (128063156): hormone-sensitive lipase isoform X1 [K07188; EC 3.1.1.79]
* PRKG1 (128068042): cGMP-dependent protein kinase 1 [K07376; EC 2.7.11.12]
* ADCY1 (128046764): adenylate cyclase type 1 [K08041; EC 4.6.1.1]
* ADCY2 (128066123): adenylate cyclase type 2 [K08042; EC 4.6.1.1]
* ADCY3 (128056879): adenylate cyclase type 3 [K08043; EC 4.6.1.1]
* ADCY4 (128053854): adenylate cyclase type 4 isoform X1 [K08044; EC 4.6.1.1]
* ADCY5 (128067499): adenylate cyclase type 5 [K08045; EC 4.6.1.1]
* ADCY6 (128047362): adenylate cyclase type 6 isoform X1 [K08046; EC 4.6.1.1]
* ADCY7 (128063240): adenylate cyclase type 7 [K08047; EC 4.6.1.1]
* ADCY8 (128059256): adenylate cyclase type 8 [K08048; EC 4.6.1.1]
* ADCY9 (128043555): adenylate cyclase type 9 [K08049; EC 4.6.1.1]
* CGA (128053493): glycoprotein hormones alpha chain [K08522]
* 128059520: fatty acid-binding protein 4, adipocyte [K08753]
* PLIN1 (128066951): perilipin-1 [K08768]
* AQP7 (128052313): aquaporin-7 [K08771]
* PTGS2 (128061601): prostaglandin G/H synthase 2 [K11987; EC 1.14.99.1]
* NPR1 (128044424): atrial natriuretic peptide receptor 1 [K12323; EC 4.6.1.2]
* NPPA (128061259): natriuretic peptides A [K12334]
* PDE3B (128060218): cGMP-inhibited 3',5'-cyclic phosphodiesterase 3B [K13296; EC 3.1.4.17]
* ABHD5 (128044552): 1-acylglycerol-3-phosphate O-acyltransferase ABHD5 [K13699; EC 2.3.1.51]
* IRS1 (128069000): insulin receptor substrate 1 [K16172]
* PNPLA2 (128068534): patatin-like phospholipase domain-containing protein 2 [K16816; EC 3.1.1.3]
* 128068578: phospholipase A and acyltransferase 3-like [K16817; EC 3.1.1.32, 3.1.1.4]
* 128068580: phospholipase A and acyltransferase 3-like [K16817; EC 3.1.1.32, 3.1.1.4]
* 128068581: phospholipase A and acyltransferase 3-like [K16817; EC 3.1.1.32, 3.1.1.4]
* 128068582: phospholipase A and acyltransferase 3-like [K16817; EC 3.1.1.32, 3.1.1.4]
* 128068774: phospholipase A and acyltransferase 3 [K16817; EC 3.1.1.32, 3.1.1.4]
* 128068776: phospholipase A and acyltransferase 3-like [K16817; EC 3.1.1.32, 3.1.1.4]
* 128068777: phospholipase A and acyltransferase 3-like [K16817; EC 3.1.1.32, 3.1.1.4]
* 128068778: phospholipase A and acyltransferase 3-like [K16817; EC 3.1.1.32, 3.1.1.4]
* 128043668: insulin receptor substrate 3 [K17445]
* IRS4 (128070573): insulin receptor substrate 4 [K17446]
* PRKG2 (128049712): cGMP-dependent protein kinase 2 [K19477; EC 2.7.11.12]
* CIDEC (128047450): cell death activator CIDE-C [K25878]
